DNA replication in Mucilaginibacter aquatilis

Class: Genetic information processing. Proteins placed by automatic annotation (unreviewed entries).

Member: ribonucleoside-diphosphate reductase (EC 1.17.4.1). Genes: GO816_01605 (A0A6I4I3Y7), GO816_01610 (A0A6I4IPD8)
  a 2'-deoxyribonucleoside 5'-diphosphate + [thioredoxin]-disulfide + H2O = a ribonucleoside 5'-diphosphate + [thioredoxin]-dithiol [RHEA:23252]
